Alanine, aspartate and glutamate metabolism - Thermococcus radiotolerans
KEGG pathway trl00250
Organism: Thermococcus radiotolerans (Prokaryotes > Archaea > Methanobacteriota > Thermococcus)
Projected from a reference pathway through KEGG orthologs, so not all of it need apply to this organism.
Class: Metabolism > Amino acid metabolism

## Reactions
4-Aminobutanoate <=> Succinate semialdehyde. 4-Aminobutanoate + 2-Oxoglutarate <=> Succinate semialdehyde + L-Glutamate (R01648, EC 2.6.1.19). Catalysed by 4-aminobutyrate aminotransferase: A3L10_03435, A3L10_08330, A3L10_09020.
L-Glutamate <=> Ammonia + 2-Oxoglutarate. L-Glutamate + NAD+ + H2O <=> 2-Oxoglutarate + Ammonia + NADH + H+ (R00243, EC 1.4.1.3). Catalysed by glutamate dehydrogenase (NAD(P)+): A3L10_05050.
L-Glutamate <=> Ammonia + 2-Oxoglutarate. L-Glutamate + NADP+ + H2O <=> 2-Oxoglutarate + Ammonia + NADPH + H+ (R00248, EC 1.4.1.13, 1.4.1.3). Catalysed by glutamate dehydrogenase (NAD(P)+): A3L10_05050; glutamate synthase (NADPH) small chain: A3L10_06475, A3L10_06975, A3L10_07615.
L-Glutamine + 2-Oxoglutarate => L-Glutamate. 2 L-Glutamate + NADP+ <=> L-Glutamine + 2-Oxoglutarate + NADPH + H+ (R00114, EC 1.4.1.13). Catalysed by glutamate synthase (NADPH) small chain: A3L10_06475, A3L10_06975, A3L10_07615.
L-Glutamate => L-Glutamine. ATP + L-Glutamate + Ammonia <=> ADP + Orthophosphate + L-Glutamine (R00253, EC 6.3.1.2). Catalysed by glutamine synthetase: A3L10_09275.
L-Glutamine => Ammonia + L-Glutamate. L-Glutamine + H2O <=> L-Glutamate + Ammonia (R00256, EC 3.5.1.2). Catalysed by phosphoribosylformylglycinamidine synthase subunit PurQ / glutaminase: A3L10_09830.
L-Glutamine => D-Glucosamine 6-phosphate. L-Glutamine + D-Fructose 6-phosphate <=> L-Glutamate + D-Glucosamine 6-phosphate (R00768, EC 2.6.1.16). Catalysed by glutamine---fructose-6-phosphate transaminase (isomerizing): A3L10_01960, A3L10_08920.
L-Glutamine => 5-Phosphoribosylamine. 5-Phosphoribosylamine + Diphosphate + L-Glutamate <=> L-Glutamine + 5-Phospho-alpha-D-ribose 1-diphosphate + H2O (R01072, EC 2.4.2.14). Catalysed by amidophosphoribosyltransferase: A3L10_09790.
L-Aspartate <=> Oxaloacetate. L-Aspartate + 2-Oxoglutarate <=> Oxaloacetate + L-Glutamate (R00355, EC 2.6.1.1). Catalysed by aspartate aminotransferase: A3L10_06370.
L-Aspartate => Oxaloacetate. L-Aspartate + H2O + Oxygen <=> Oxaloacetate + Ammonia + Hydrogen peroxide (R00357, EC 1.4.3.16). Catalysed by L-aspartate oxidase: A3L10_09770.
L-Asparagine => L-Aspartate. L-Asparagine + H2O <=> L-Aspartate + Ammonia (R00485, EC 3.5.1.1). Catalysed by L-asparaginase / beta-aspartyl-peptidase: A3L10_07075.
L-Aspartate <=> D-Aspartate (R00491, EC 5.1.1.13). Catalysed by aspartate racemase: A3L10_02485.
L-Aspartate <=> L-Asparagine. ATP + L-Aspartate + L-Glutamine + H2O <=> AMP + Diphosphate + L-Asparagine + L-Glutamate (R00578, EC 6.3.5.4). Catalysed by asparagine synthase (glutamine-hydrolysing): A3L10_00430.
L-Aspartate => N6-(1,2-Dicarboxyethyl)-AMP. GTP + IMP + L-Aspartate <=> GDP + Orthophosphate + N6-(1,2-Dicarboxyethyl)-AMP (R01135, EC 6.3.4.4). Catalysed by adenylosuccinate synthase: A3L10_01390.
N6-(1,2-Dicarboxyethyl)-AMP => Fumarate. N6-(1,2-Dicarboxyethyl)-AMP <=> Fumarate + AMP (R01083, EC 4.3.2.2). Catalysed by adenylosuccinate lyase: A3L10_01265.
L-Aspartate => N-Carbamoyl-L-aspartate. Carbamoyl phosphate + L-Aspartate <=> Orthophosphate + N-Carbamoyl-L-aspartate (R01397, EC 2.1.3.2). Catalysed by aspartate carbamoyltransferase catalytic subunit: A3L10_07325; aspartate carbamoyltransferase regulatory subunit: A3L10_07330.
